Organism: Merops nubicus. Proteins placed by automatic annotation (unreviewed entries).

Member: phosphoenolpyruvate carboxykinase (GTP) (EC 4.1.1.32). Genes: N331_11028 (A0A091QDZ4)
  oxaloacetate + GTP = phosphoenolpyruvate + GDP + CO2 [RHEA:10388]
  L-seryl-[protein] + GTP = O-phospho-L-seryl-[protein] + GDP + H(+) [RHEA:64020]
Member: fructose-bisphosphatase (EC 3.1.3.11). Genes: N331_03167 (A0A091QWB9), N331_03168 (A0A091RR41)
  beta-D-fructose 1,6-bisphosphate + H2O = beta-D-fructose 6-phosphate + phosphate [RHEA:11064]
Member: glucose-6-phosphatase (EC 3.1.3.9). Genes: N331_08109 (A0A091QM80)
  D-glucose 6-phosphate + H2O = D-glucose + phosphate [RHEA:16689]

Pathway: gluconeogenesis (carbohydrate biosynthesis) in Merops nubicus.
